Pathway: Cobalamin transport and metabolism - Pseudomonas bijieensis
KEGG pathway pbz04980
Organism: Pseudomonas bijieensis (Prokaryotes > Bacteria > other Gammaproteobacteria > Pseudomonas)
Genes are placed on KEGG's reference pathway by orthology. The organism may not use every step.
Class: Organismal Systems > Digestive system

## Interactions and regulation (reference wiring, genes placed by orthology)
- Key: -> activation, -| inhibition, => induced expression, =| repressed expression, --- binding, -+- dissociation, ..> indirect effect, -/- lost interaction, ... state change.
- GN234_24685 [MMAB] -> Cob(II)alamin (binding/association)

## Genes
- GN234_24685: cob(I)yrinic acid a,c-diamide adenosyltransferase [K00798; EC 2.5.1.17]
- metH (GN234_07355): methionine synthase [K00548; EC 2.1.1.13]
